MapMan bin: secondary metabolism > isoprenoids > mevalonate pathway > farnesyl pyrophosphate synthetase
Species: Eucalyptus grandis
Database: MapMan bin assignment (MapMan 3, Phytozome 201)
Identifier: 16.1.2.9
Parent bin: secondary metabolism > isoprenoids > mevalonate pathway

Genes assigned to this bin (1):
- LOC104445569 (farnesyl pyrophosphate synthase 1)
